AGORA2 Pseudomonas aeruginosa PA7: Pyrimidine catabolism
Organism: Pseudomonas aeruginosa PA7
19 reactions and 20 genes.
Reactions are grouped by the subsystem they have in other AGORA2 strains.

1. ATP:2-deoxy-5-hydroxymethylcytidine-5-diphosphate phosphotransferase
   2-Deoxy-5-hydroxymethylcytidine-5-diphosphate + ATP <=> 2-Deoxy-5-hydroxymethylcytidine-5-triphosphate + ADP  (cytoplasm)
   Genes: ndk

2. Cytosine Deaminase, EC 3.5.4.1
   cytosine + H2O + H+ => Ammonium + uracil  (cytoplasm)
   Genes: WP_012074021.1 or PSPA7_RS02565

3. Dihydropyrimidinase (5, 6-Dihydrouracil), EC 3.5.2.2
   5,6-dihydrouracil + H2O => N-carbamoyl-beta-alaninate + H+  (cytoplasm)
   Genes: WP_041025278.1 or PSPA7_RS02585 or PSPA7_RS04690 or PSPA7_RS30125

4. B-Ureidopropionase, EC 3.5.1.6
   N-carbamoyl-beta-alaninate + H2O + 2 H+ => beta-alanine + CO2 + Ammonium  (cytoplasm)
   Genes: PSPA7_RS02600

5. Dihydropyrimidinase (Dihydrothymine), EC 3.5.2.2
   5,6-dihydrothymine + H2O => 3-Ureidoisobutyrate + H+  (cytoplasm)
   Genes: WP_041025278.1 or PSPA7_RS02585 or PSPA7_RS30125 or PSPA7_RS04690

6. Beta-Ureidopropionase (D-3-Amino-Isobutanoate Forming)
   3-Ureidoisobutyrate + H2O + 2 H+ => D-3-Amino-isobutanoate + CO2 + Ammonium  (cytoplasm)
   Genes: PSPA7_RS02600

7. Dihydrothymin Dehydrogenase (NADP), EC 1.3.1.2
   5,6-dihydrothymine + NADP+ <=> H+ + NADPH + Thymine  (cytoplasm)
   Genes: PSPA7_RS02575

8. Thymidine Phosphorylase, EC 2.4.2.2, 2.4.2.4
   phosphate + Thymidine <=> 2-Deoxy-D-ribose 1-phosphate + Thymine  (cytoplasm)
   Genes: PSPA7_RS24505

9. dihydrouracil dehydrogenase (NADP) irreversible
   5,6-dihydrouracil + NADP+ => H+ + NADPH + uracil  (cytoplasm)
   Genes: PSPA7_RS02575

10. DUTP Diphosphatase, EC 3.6.1.-, 3.6.1.23, 3.6.1.9
   dUTP + H2O => dUMP + H+ + Diphosphate  (cytoplasm)
   Genes: PSPA7_RS29080 or dut or PSPA7_RS15855 or WP_012076067.1

11. 5-Nucleotidase (dUMP), EC 3.1.3.5, 3.1.3.89
   dUMP + H2O => Deoxyuridine + phosphate  (cytoplasm)
   Genes: WP_011979083.1 or PSPA7_RS07225

12. 5-Methylcytosine aminohydrolase, EC 3.5.4.1
   5-Methylcytosine + H2O + H+ => Ammonium + Thymine  (cytoplasm)
   Genes: WP_012074021.1 or PSPA7_RS02565

13. 5-Nucleotidase (dCMP), EC 3.1.3.5, 3.1.3.89
   dCMP + H2O => Deoxycytidine + phosphate  (cytoplasm)
   Genes: WP_011979083.1

14. Deoxycytidine Deaminase, EC 3.5.4.5
   Deoxycytidine + H2O + H+ => Deoxyuridine + Ammonium  (cytoplasm)
   Genes: PSPA7_RS16650

15. 5-Nucleotidase (CMP), EC 3.1.3.5, 3.1.3.91
   CMP + H2O => Cytidine + phosphate  (cytoplasm)
   Genes: WP_011979083.1

16. Cytidine Deaminase, EC 3.5.4.5
   Cytidine + H2O + H+ => Ammonium + Uridine  (cytoplasm)
   Genes: PSPA7_RS16650

17. 5-Nucleotidase (dTMP), EC 3.1.3.35, 3.1.3.5, 3.1.3.89
   dTMP + H2O => phosphate + Thymidine  (cytoplasm)
   Genes: WP_011979083.1

18. P1,P4-Bis(5-nucleosyl)-tetraphosphate nucleotidohydrolase, EC 3.6.1.17
   H2O + P1,P4-Bis(5-uridyl) tetraphosphate; UppppU <=> 2 H+ + UMP + UTP  (cytoplasm)
   Genes: PSPA7_RS03800 or PSPA7_RS08745 or PSPA7_RS19395

19. 5-Nucleotidase (UMP), EC 3.1.3.5
   H2O + UMP => phosphate + Uridine  (cytoplasm)
   Genes: WP_011979083.1

Genes: ndk, PSPA7_RS02600, WP_012074021.1, PSPA7_RS02565, PSPA7_RS16650, WP_041025278.1, PSPA7_RS02585, PSPA7_RS04690, PSPA7_RS30125, PSPA7_RS02575, PSPA7_RS29080, dut, PSPA7_RS15855, WP_012076067.1, WP_011979083.1, PSPA7_RS07225, PSPA7_RS24505, PSPA7_RS03800, PSPA7_RS08745, PSPA7_RS19395